Organism: Lolium perenne
Source: MapMan bin assignment (PLAZA 5.0)

MICOS complex (4):
V3.Lp_chr4_0G18348, V3.Lp_chr4_0G18330, V3.Lp_chr4_0G1582, V3.Lp_chr2_0G22392

MapMan bin: Lipid metabolism > glycerolipid biosynthesis > phosphatidylethanolamine > mitochondrial phosphatidylserine decarboxylation pathway > membrane juxtaposition-dependent route
Identifier: 5.2.4.3.2
Parent bin: Lipid metabolism > glycerolipid biosynthesis > phosphatidylethanolamine > mitochondrial phosphatidylserine decarboxylation pathway
Child terms with annotated genes: Lipid metabolism > glycerolipid biosynthesis > phosphatidylethanolamine > mitochondrial phosphatidylserine decarboxylation pathway > membrane juxtaposition-dependent route > MICOS complex (4)
